Fatty acid biosynthesis in Arenimonas caeni

Class: Lipid metabolism. Proteins placed by automatic annotation (unreviewed entries).

Member: enoyl-[acyl-carrier-protein] reductase (NADH) (EC 1.3.1.9). Genes: C6N40_00110 (A0A2P6MC87)
  a 2,3-saturated acyl-[ACP] + NAD(+) = a (2E)-enoyl-[ACP] + NADH + H(+) [RHEA:10240]
Member: beta-ketoacyl-[acyl-carrier-protein] synthase III (EC 2.3.1.180). Genes: fabH (C6N40_10750, A0A2P6M794)
  malonyl-[ACP] + acetyl-CoA + H(+) = 3-oxobutanoyl-[ACP] + CO2 + CoA [RHEA:12080]
Member: 3-hydroxyacyl-[acyl-carrier-protein] dehydratase (EC 4.2.1.59); trans-2-decenoyl-[acyl-carrier-protein] isomerase (EC 5.3.3.14). Genes: fabA (C6N40_09560, A0A2P6M7R8)
  a (3R)-hydroxyacyl-[ACP] = a (2E)-enoyl-[ACP] + H2O [RHEA:13097]
  (3R)-hydroxydecanoyl-[ACP] = (2E)-decenoyl-[ACP] + H2O [RHEA:41860]
  (2E)-decenoyl-[ACP] = (3Z)-decenoyl-[ACP] [RHEA:23568]
Member: 3-oxoacyl-[acyl-carrier-protein] reductase (EC 1.1.1.100). Genes: fabG (C6N40_10735, A0A2P6M7C2)
  a (3R)-hydroxyacyl-[ACP] + NADP(+) = a 3-oxoacyl-[ACP] + NADPH + H(+) [RHEA:17397]
Member: beta-ketoacyl-[acyl-carrier-protein] synthase I (EC 2.3.1.41); beta-ketoacyl-[acyl-carrier-protein] synthase II (EC 2.3.1.179). Genes: fabF (C6N40_10725, A0A2P6M772)
  a fatty acyl-[ACP] + malonyl-[ACP] + H(+) = a 3-oxoacyl-[ACP] + holo-[ACP] + CO2 [RHEA:22836]
  (9Z)-hexadecenoyl-[ACP] + malonyl-[ACP] + H(+) = 3-oxo-(11Z)-octadecenoyl-[ACP] + holo-[ACP] + CO2 [RHEA:55040]
Other members. Genes: C6N40_12380 (A0A2P6M651), acpP (C6N40_10730, A0A2P6M782), C6N40_03420 (A0A2P6MB57), C6N40_03405 (A0A2P6MB59), acpP (C6N40_03475, A0A2P6MB78)
